Reactions with no subsystem in Saccharomyces eubayanus (part 14 of 20)
Subsystem of ecModel_batch_improved (Yeast-Species-GEMs, ec_Saccharomyces_eubayanus_GEM), a genome-scale metabolic model of Saccharomyces eubayanus. It holds 3516 reactions and 650 genes.

- mannosylinositol phosphorylceramide B' (C26) [Golgi] + 1-phosphatidyl-1D-myo-inositol (1-18:1, 2-16:1) [Golgi membrane] => inositol phosphomannosylinositol phosphoceramide B' (C26) [Golgi] + diglyceride (1-18:1, 2-16:1) [Golgi membrane]. inositolphosphotransferase (PI (1-18:1, 2-16:1) MIPC-B' (C26)) (EC 2.-.-.-), encoded by A0A0L8RN89_SACEU.
- mannosylinositol phosphorylceramide B' (C26) [Golgi] + 1-phosphatidyl-1D-myo-inositol (1-16:0, 2-18:1) [Golgi membrane] => inositol phosphomannosylinositol phosphoceramide B' (C26) [Golgi] + diglyceride (1-16:0, 2-18:1) [Golgi membrane]. inositolphosphotransferase (PI (1-16:0, 2-18:1) MIPC-B' (C26)) (EC 2.-.-.-), encoded by A0A0L8RN89_SACEU.
- mannosylinositol phosphorylceramide B' (C26) [Golgi] + 1-phosphatidyl-1D-myo-inositol (1-16:1, 2-18:1) [Golgi membrane] => inositol phosphomannosylinositol phosphoceramide B' (C26) [Golgi] + diglyceride (1-16:1, 2-18:1) [Golgi membrane]. inositolphosphotransferase (PI (1-16:1, 2-18:1) MIPC-B' (C26)) (EC 2.-.-.-), encoded by A0A0L8RN89_SACEU.
- mannosylinositol phosphorylceramide B' (C26) [Golgi] + 1-phosphatidyl-1D-myo-inositol (1-18:0, 2-18:1) [Golgi membrane] => inositol phosphomannosylinositol phosphoceramide B' (C26) [Golgi] + diglyceride (1-18:0, 2-18:1) [Golgi membrane]. inositolphosphotransferase (PI (1-18:0, 2-18:1) MIPC-B' (C26)) (EC 2.-.-.-), encoded by A0A0L8RN89_SACEU.
- mannosylinositol phosphorylceramide B' (C26) [Golgi] + 1-phosphatidyl-1D-myo-inositol (1-18:1, 2-18:1) [Golgi membrane] => inositol phosphomannosylinositol phosphoceramide B' (C26) [Golgi] + diglyceride (1-18:1, 2-18:1) [Golgi membrane]. inositolphosphotransferase (PI (1-18:1, 2-18:1) MIPC-B' (C26)) (EC 2.-.-.-), encoded by A0A0L8RN89_SACEU.
- mannosylinositol phosphorylceramide B (C24) [Golgi] + 1-phosphatidyl-1D-myo-inositol (1-16:0, 2-16:1) [Golgi membrane] => inositol phosphomannosylinositol phosphoceramide B (C24) [Golgi] + diglyceride (1-16:0, 2-16:1) [Golgi membrane]. inositolphosphotransferase (PI (1-16:0, 2-16:1) MIPC-B (C24)) (EC 2.-.-.-), encoded by A0A0L8RN89_SACEU.
- inositol phosphomannosylinositol phosphoceramide B (C24) [Golgi] => 1.31453 inositol phosphomannosylinositol phosphoceramide backbone [Golgi] + 0.284483 C18:0 chain [cytoplasm] + 0.368644 C24:0 chain [cytoplasm]. inositol phosphomannosylinositol phosphoceramide B (C24) [Golgi] SLIME rxn, no gene assigned. NOTES: pseudo-reaction part of the SLIMEr formalism (PR #112); units in mg/gDWh
- inositol phosphomannosylinositol phosphoceramide B (C24) [Golgi] => inositol phosphomannosylinositol phosphoceramide B (C24) [endoplasmic reticulum]. M(IP)2C transport, no gene assigned.
- inositol phosphomannosylinositol phosphoceramide B (C24) [endoplasmic reticulum] => inositol phosphomannosylinositol phosphoceramide B (C24) [Golgi]. M(IP)2C transport (reversible), no gene assigned.
- mannosylinositol phosphorylceramide B (C24) [Golgi] + 1-phosphatidyl-1D-myo-inositol (1-16:1, 2-16:1) [Golgi membrane] => inositol phosphomannosylinositol phosphoceramide B (C24) [Golgi] + diglyceride (1-16:1, 2-16:1) [Golgi membrane]. inositolphosphotransferase (PI (1-16:1, 2-16:1) MIPC-B (C24)) (EC 2.-.-.-), encoded by A0A0L8RN89_SACEU.
- mannosylinositol phosphorylceramide B (C24) [Golgi] + 1-phosphatidyl-1D-myo-inositol (1-18:0, 2-16:1) [Golgi membrane] => inositol phosphomannosylinositol phosphoceramide B (C24) [Golgi] + diglyceride (1-18:0, 2-16:1) [Golgi membrane]. inositolphosphotransferase (PI (1-18:0, 2-16:1) MIPC-B (C24)) (EC 2.-.-.-), encoded by A0A0L8RN89_SACEU.
- mannosylinositol phosphorylceramide B (C24) [Golgi] + 1-phosphatidyl-1D-myo-inositol (1-18:1, 2-16:1) [Golgi membrane] => inositol phosphomannosylinositol phosphoceramide B (C24) [Golgi] + diglyceride (1-18:1, 2-16:1) [Golgi membrane]. inositolphosphotransferase (PI (1-18:1, 2-16:1) MIPC-B (C24)) (EC 2.-.-.-), encoded by A0A0L8RN89_SACEU.
- mannosylinositol phosphorylceramide B (C24) [Golgi] + 1-phosphatidyl-1D-myo-inositol (1-16:0, 2-18:1) [Golgi membrane] => inositol phosphomannosylinositol phosphoceramide B (C24) [Golgi] + diglyceride (1-16:0, 2-18:1) [Golgi membrane]. inositolphosphotransferase (PI (1-16:0, 2-18:1) MIPC-B (C24)) (EC 2.-.-.-), encoded by A0A0L8RN89_SACEU.
- mannosylinositol phosphorylceramide B (C24) [Golgi] + 1-phosphatidyl-1D-myo-inositol (1-16:1, 2-18:1) [Golgi membrane] => inositol phosphomannosylinositol phosphoceramide B (C24) [Golgi] + diglyceride (1-16:1, 2-18:1) [Golgi membrane]. inositolphosphotransferase (PI (1-16:1, 2-18:1) MIPC-B (C24)) (EC 2.-.-.-), encoded by A0A0L8RN89_SACEU.
- mannosylinositol phosphorylceramide B (C24) [Golgi] + 1-phosphatidyl-1D-myo-inositol (1-18:0, 2-18:1) [Golgi membrane] => inositol phosphomannosylinositol phosphoceramide B (C24) [Golgi] + diglyceride (1-18:0, 2-18:1) [Golgi membrane]. inositolphosphotransferase (PI (1-18:0, 2-18:1) MIPC-B (C24)) (EC 2.-.-.-), encoded by A0A0L8RN89_SACEU.
- mannosylinositol phosphorylceramide B (C24) [Golgi] + 1-phosphatidyl-1D-myo-inositol (1-18:1, 2-18:1) [Golgi membrane] => inositol phosphomannosylinositol phosphoceramide B (C24) [Golgi] + diglyceride (1-18:1, 2-18:1) [Golgi membrane]. inositolphosphotransferase (PI (1-18:1, 2-18:1) MIPC-B (C24)) (EC 2.-.-.-), encoded by A0A0L8RN89_SACEU.
- mannosylinositol phosphorylceramide B (C26) [Golgi] + 1-phosphatidyl-1D-myo-inositol (1-16:0, 2-16:1) [Golgi membrane] => inositol phosphomannosylinositol phosphoceramide B (C26) [Golgi] + diglyceride (1-16:0, 2-16:1) [Golgi membrane]. inositolphosphotransferase (PI (1-16:0, 2-16:1) MIPC-B (C26)) (EC 2.-.-.-), encoded by A0A0L8RN89_SACEU.
- inositol phosphomannosylinositol phosphoceramide B (C26) [Golgi] => 1.34258 inositol phosphomannosylinositol phosphoceramide backbone [Golgi] + 0.284483 C18:0 chain [cytoplasm] + 0.396698 C26:0 chain [cytoplasm]. inositol phosphomannosylinositol phosphoceramide B (C26) [Golgi] SLIME rxn, no gene assigned. NOTES: pseudo-reaction part of the SLIMEr formalism (PR #112); units in mg/gDWh
- inositol phosphomannosylinositol phosphoceramide B (C26) [Golgi] => inositol phosphomannosylinositol phosphoceramide B (C26) [endoplasmic reticulum]. M(IP)2C transport, no gene assigned.
- inositol phosphomannosylinositol phosphoceramide B (C26) [endoplasmic reticulum] => inositol phosphomannosylinositol phosphoceramide B (C26) [Golgi]. M(IP)2C transport (reversible), no gene assigned.
- mannosylinositol phosphorylceramide B (C26) [Golgi] + 1-phosphatidyl-1D-myo-inositol (1-16:1, 2-16:1) [Golgi membrane] => inositol phosphomannosylinositol phosphoceramide B (C26) [Golgi] + diglyceride (1-16:1, 2-16:1) [Golgi membrane]. inositolphosphotransferase (PI (1-16:1, 2-16:1) MIPC-B (C26)) (EC 2.-.-.-), encoded by A0A0L8RN89_SACEU.
- mannosylinositol phosphorylceramide B (C26) [Golgi] + 1-phosphatidyl-1D-myo-inositol (1-18:0, 2-16:1) [Golgi membrane] => inositol phosphomannosylinositol phosphoceramide B (C26) [Golgi] + diglyceride (1-18:0, 2-16:1) [Golgi membrane]. inositolphosphotransferase (PI (1-18:0, 2-16:1) MIPC-B (C26)) (EC 2.-.-.-), encoded by A0A0L8RN89_SACEU.
- mannosylinositol phosphorylceramide B (C26) [Golgi] + 1-phosphatidyl-1D-myo-inositol (1-18:1, 2-16:1) [Golgi membrane] => inositol phosphomannosylinositol phosphoceramide B (C26) [Golgi] + diglyceride (1-18:1, 2-16:1) [Golgi membrane]. inositolphosphotransferase (PI (1-18:1, 2-16:1) MIPC-B (C26)) (EC 2.-.-.-), encoded by A0A0L8RN89_SACEU.
- mannosylinositol phosphorylceramide B (C26) [Golgi] + 1-phosphatidyl-1D-myo-inositol (1-16:0, 2-18:1) [Golgi membrane] => inositol phosphomannosylinositol phosphoceramide B (C26) [Golgi] + diglyceride (1-16:0, 2-18:1) [Golgi membrane]. inositolphosphotransferase (PI (1-16:0, 2-18:1) MIPC-B (C26)) (EC 2.-.-.-), encoded by A0A0L8RN89_SACEU.
- mannosylinositol phosphorylceramide B (C26) [Golgi] + 1-phosphatidyl-1D-myo-inositol (1-16:1, 2-18:1) [Golgi membrane] => inositol phosphomannosylinositol phosphoceramide B (C26) [Golgi] + diglyceride (1-16:1, 2-18:1) [Golgi membrane]. inositolphosphotransferase (PI (1-16:1, 2-18:1) MIPC-B (C26)) (EC 2.-.-.-), encoded by A0A0L8RN89_SACEU.
- mannosylinositol phosphorylceramide B (C26) [Golgi] + 1-phosphatidyl-1D-myo-inositol (1-18:0, 2-18:1) [Golgi membrane] => inositol phosphomannosylinositol phosphoceramide B (C26) [Golgi] + diglyceride (1-18:0, 2-18:1) [Golgi membrane]. inositolphosphotransferase (PI (1-18:0, 2-18:1) MIPC-B (C26)) (EC 2.-.-.-), encoded by A0A0L8RN89_SACEU.
- mannosylinositol phosphorylceramide B (C26) [Golgi] + 1-phosphatidyl-1D-myo-inositol (1-18:1, 2-18:1) [Golgi membrane] => inositol phosphomannosylinositol phosphoceramide B (C26) [Golgi] + diglyceride (1-18:1, 2-18:1) [Golgi membrane]. inositolphosphotransferase (PI (1-18:1, 2-18:1) MIPC-B (C26)) (EC 2.-.-.-), encoded by A0A0L8RN89_SACEU.
- mannosylinositol phosphorylceramide C (C24) [Golgi] + 1-phosphatidyl-1D-myo-inositol (1-16:0, 2-16:1) [Golgi membrane] => inositol phosphomannosylinositol phosphoceramide C (C24) [Golgi] + diglyceride (1-16:0, 2-16:1) [Golgi membrane]. inositolphosphotransferase (PI (1-16:0, 2-16:1) MIPC-C (C24)) (EC 2.-.-.-), encoded by A0A0L8RN89_SACEU.
- inositol phosphomannosylinositol phosphoceramide C (C24) [Golgi] => 1.33053 inositol phosphomannosylinositol phosphoceramide backbone [Golgi] + 0.284483 C18:0 chain [cytoplasm] + 0.368644 C24:0 chain [cytoplasm]. inositol phosphomannosylinositol phosphoceramide C (C24) [Golgi] SLIME rxn, no gene assigned. NOTES: pseudo-reaction part of the SLIMEr formalism (PR #112); units in mg/gDWh
- inositol phosphomannosylinositol phosphoceramide C (C24) [Golgi] => inositol phosphomannosylinositol phosphoceramide C (C24) [endoplasmic reticulum]. M(IP)2C transport, no gene assigned.
- inositol phosphomannosylinositol phosphoceramide C (C24) [endoplasmic reticulum] => inositol phosphomannosylinositol phosphoceramide C (C24) [Golgi]. M(IP)2C transport (reversible), no gene assigned.
- mannosylinositol phosphorylceramide C (C24) [Golgi] + 1-phosphatidyl-1D-myo-inositol (1-16:1, 2-16:1) [Golgi membrane] => inositol phosphomannosylinositol phosphoceramide C (C24) [Golgi] + diglyceride (1-16:1, 2-16:1) [Golgi membrane]. inositolphosphotransferase (PI (1-16:1, 2-16:1) MIPC-C (C24)) (EC 2.-.-.-), encoded by A0A0L8RN89_SACEU.
- mannosylinositol phosphorylceramide C (C24) [Golgi] + 1-phosphatidyl-1D-myo-inositol (1-18:0, 2-16:1) [Golgi membrane] => inositol phosphomannosylinositol phosphoceramide C (C24) [Golgi] + diglyceride (1-18:0, 2-16:1) [Golgi membrane]. inositolphosphotransferase (PI (1-18:0, 2-16:1) MIPC-C (C24)) (EC 2.-.-.-), encoded by A0A0L8RN89_SACEU.
- mannosylinositol phosphorylceramide C (C24) [Golgi] + 1-phosphatidyl-1D-myo-inositol (1-18:1, 2-16:1) [Golgi membrane] => inositol phosphomannosylinositol phosphoceramide C (C24) [Golgi] + diglyceride (1-18:1, 2-16:1) [Golgi membrane]. inositolphosphotransferase (PI (1-18:1, 2-16:1) MIPC-C (C24)) (EC 2.-.-.-), encoded by A0A0L8RN89_SACEU.
- mannosylinositol phosphorylceramide C (C24) [Golgi] + 1-phosphatidyl-1D-myo-inositol (1-16:0, 2-18:1) [Golgi membrane] => inositol phosphomannosylinositol phosphoceramide C (C24) [Golgi] + diglyceride (1-16:0, 2-18:1) [Golgi membrane]. inositolphosphotransferase (PI (1-16:0, 2-18:1) MIPC-C (C24)) (EC 2.-.-.-), encoded by A0A0L8RN89_SACEU.
- mannosylinositol phosphorylceramide C (C24) [Golgi] + 1-phosphatidyl-1D-myo-inositol (1-16:1, 2-18:1) [Golgi membrane] => inositol phosphomannosylinositol phosphoceramide C (C24) [Golgi] + diglyceride (1-16:1, 2-18:1) [Golgi membrane]. inositolphosphotransferase (PI (1-16:1, 2-18:1) MIPC-C (C24)) (EC 2.-.-.-), encoded by A0A0L8RN89_SACEU.
- mannosylinositol phosphorylceramide C (C24) [Golgi] + 1-phosphatidyl-1D-myo-inositol (1-18:0, 2-18:1) [Golgi membrane] => inositol phosphomannosylinositol phosphoceramide C (C24) [Golgi] + diglyceride (1-18:0, 2-18:1) [Golgi membrane]. inositolphosphotransferase (PI (1-18:0, 2-18:1) MIPC-C (C24)) (EC 2.-.-.-), encoded by A0A0L8RN89_SACEU.
- mannosylinositol phosphorylceramide C (C24) [Golgi] + 1-phosphatidyl-1D-myo-inositol (1-18:1, 2-18:1) [Golgi membrane] => inositol phosphomannosylinositol phosphoceramide C (C24) [Golgi] + diglyceride (1-18:1, 2-18:1) [Golgi membrane]. inositolphosphotransferase (PI (1-18:1, 2-18:1) MIPC-C (C24)) (EC 2.-.-.-), encoded by A0A0L8RN89_SACEU.
- mannosylinositol phosphorylceramide C (C26) [Golgi] + 1-phosphatidyl-1D-myo-inositol (1-16:0, 2-16:1) [Golgi membrane] => inositol phosphomannosylinositol phosphoceramide C (C26) [Golgi] + diglyceride (1-16:0, 2-16:1) [Golgi membrane]. inositolphosphotransferase (PI (1-16:0, 2-16:1) MIPC-C (C26)) (EC 2.-.-.-), encoded by A0A0L8RN89_SACEU.
- inositol phosphomannosylinositol phosphoceramide C (C26) [Golgi] => 1.35858 inositol phosphomannosylinositol phosphoceramide backbone [Golgi] + 0.284483 C18:0 chain [cytoplasm] + 0.396698 C26:0 chain [cytoplasm]. inositol phosphomannosylinositol phosphoceramide C (C26) [Golgi] SLIME rxn, no gene assigned. NOTES: pseudo-reaction part of the SLIMEr formalism (PR #112); units in mg/gDWh
- inositol phosphomannosylinositol phosphoceramide C (C26) [Golgi] => inositol phosphomannosylinositol phosphoceramide C (C26) [endoplasmic reticulum]. M(IP)2C transport, no gene assigned.
- inositol phosphomannosylinositol phosphoceramide C (C26) [endoplasmic reticulum] => inositol phosphomannosylinositol phosphoceramide C (C26) [Golgi]. M(IP)2C transport (reversible), no gene assigned.
- mannosylinositol phosphorylceramide C (C26) [Golgi] + 1-phosphatidyl-1D-myo-inositol (1-16:1, 2-16:1) [Golgi membrane] => inositol phosphomannosylinositol phosphoceramide C (C26) [Golgi] + diglyceride (1-16:1, 2-16:1) [Golgi membrane]. inositolphosphotransferase (PI (1-16:1, 2-16:1) MIPC-C (C26)) (EC 2.-.-.-), encoded by A0A0L8RN89_SACEU.
- mannosylinositol phosphorylceramide C (C26) [Golgi] + 1-phosphatidyl-1D-myo-inositol (1-18:0, 2-16:1) [Golgi membrane] => inositol phosphomannosylinositol phosphoceramide C (C26) [Golgi] + diglyceride (1-18:0, 2-16:1) [Golgi membrane]. inositolphosphotransferase (PI (1-18:0, 2-16:1) MIPC-C (C26)) (EC 2.-.-.-), encoded by A0A0L8RN89_SACEU.
- mannosylinositol phosphorylceramide C (C26) [Golgi] + 1-phosphatidyl-1D-myo-inositol (1-18:1, 2-16:1) [Golgi membrane] => inositol phosphomannosylinositol phosphoceramide C (C26) [Golgi] + diglyceride (1-18:1, 2-16:1) [Golgi membrane]. inositolphosphotransferase (PI (1-18:1, 2-16:1) MIPC-C (C26)) (EC 2.-.-.-), encoded by A0A0L8RN89_SACEU.
- mannosylinositol phosphorylceramide C (C26) [Golgi] + 1-phosphatidyl-1D-myo-inositol (1-16:0, 2-18:1) [Golgi membrane] => inositol phosphomannosylinositol phosphoceramide C (C26) [Golgi] + diglyceride (1-16:0, 2-18:1) [Golgi membrane]. inositolphosphotransferase (PI (1-16:0, 2-18:1) MIPC-C (C26)) (EC 2.-.-.-), encoded by A0A0L8RN89_SACEU.
- mannosylinositol phosphorylceramide C (C26) [Golgi] + 1-phosphatidyl-1D-myo-inositol (1-16:1, 2-18:1) [Golgi membrane] => inositol phosphomannosylinositol phosphoceramide C (C26) [Golgi] + diglyceride (1-16:1, 2-18:1) [Golgi membrane]. inositolphosphotransferase (PI (1-16:1, 2-18:1) MIPC-C (C26)) (EC 2.-.-.-), encoded by A0A0L8RN89_SACEU.
- mannosylinositol phosphorylceramide C (C26) [Golgi] + 1-phosphatidyl-1D-myo-inositol (1-18:0, 2-18:1) [Golgi membrane] => inositol phosphomannosylinositol phosphoceramide C (C26) [Golgi] + diglyceride (1-18:0, 2-18:1) [Golgi membrane]. inositolphosphotransferase (PI (1-18:0, 2-18:1) MIPC-C (C26)) (EC 2.-.-.-), encoded by A0A0L8RN89_SACEU.
- mannosylinositol phosphorylceramide C (C26) [Golgi] + 1-phosphatidyl-1D-myo-inositol (1-18:1, 2-18:1) [Golgi membrane] => inositol phosphomannosylinositol phosphoceramide C (C26) [Golgi] + diglyceride (1-18:1, 2-18:1) [Golgi membrane]. inositolphosphotransferase (PI (1-18:1, 2-18:1) MIPC-C (C26)) (EC 2.-.-.-), encoded by A0A0L8RN89_SACEU.
- mannosylinositol phosphorylceramide D (C24) [Golgi] + 1-phosphatidyl-1D-myo-inositol (1-16:0, 2-16:1) [Golgi membrane] => inositol phosphomannosylinositol phosphoceramide D (C24) [Golgi] + diglyceride (1-16:0, 2-16:1) [Golgi membrane]. inositolphosphotransferase (PI (1-16:0, 2-16:1) MIPC-D (C24)) (EC 2.-.-.-), encoded by A0A0L8RN89_SACEU.
- inositol phosphomannosylinositol phosphoceramide D (C24) [Golgi] => 1.34653 inositol phosphomannosylinositol phosphoceramide backbone [Golgi] + 0.284483 C18:0 chain [cytoplasm] + 0.368644 C24:0 chain [cytoplasm]. inositol phosphomannosylinositol phosphoceramide D (C24) [Golgi] SLIME rxn, no gene assigned. NOTES: pseudo-reaction part of the SLIMEr formalism (PR #112); units in mg/gDWh
- inositol phosphomannosylinositol phosphoceramide D (C24) [Golgi] => inositol phosphomannosylinositol phosphoceramide D (C24) [endoplasmic reticulum]. M(IP)2C transport, no gene assigned.
- inositol phosphomannosylinositol phosphoceramide D (C24) [endoplasmic reticulum] => inositol phosphomannosylinositol phosphoceramide D (C24) [Golgi]. M(IP)2C transport (reversible), no gene assigned.
- mannosylinositol phosphorylceramide D (C24) [Golgi] + 1-phosphatidyl-1D-myo-inositol (1-16:1, 2-16:1) [Golgi membrane] => inositol phosphomannosylinositol phosphoceramide D (C24) [Golgi] + diglyceride (1-16:1, 2-16:1) [Golgi membrane]. inositolphosphotransferase (PI (1-16:1, 2-16:1) MIPC-D (C24)) (EC 2.-.-.-), encoded by A0A0L8RN89_SACEU.
- mannosylinositol phosphorylceramide D (C24) [Golgi] + 1-phosphatidyl-1D-myo-inositol (1-18:0, 2-16:1) [Golgi membrane] => inositol phosphomannosylinositol phosphoceramide D (C24) [Golgi] + diglyceride (1-18:0, 2-16:1) [Golgi membrane]. inositolphosphotransferase (PI (1-18:0, 2-16:1) MIPC-D (C24)) (EC 2.-.-.-), encoded by A0A0L8RN89_SACEU.
- mannosylinositol phosphorylceramide D (C24) [Golgi] + 1-phosphatidyl-1D-myo-inositol (1-18:1, 2-16:1) [Golgi membrane] => inositol phosphomannosylinositol phosphoceramide D (C24) [Golgi] + diglyceride (1-18:1, 2-16:1) [Golgi membrane]. inositolphosphotransferase (PI (1-18:1, 2-16:1) MIPC-D (C24)) (EC 2.-.-.-), encoded by A0A0L8RN89_SACEU.
- mannosylinositol phosphorylceramide D (C24) [Golgi] + 1-phosphatidyl-1D-myo-inositol (1-16:0, 2-18:1) [Golgi membrane] => inositol phosphomannosylinositol phosphoceramide D (C24) [Golgi] + diglyceride (1-16:0, 2-18:1) [Golgi membrane]. inositolphosphotransferase (PI (1-16:0, 2-18:1) MIPC-D (C24)) (EC 2.-.-.-), encoded by A0A0L8RN89_SACEU.
- mannosylinositol phosphorylceramide D (C24) [Golgi] + 1-phosphatidyl-1D-myo-inositol (1-16:1, 2-18:1) [Golgi membrane] => inositol phosphomannosylinositol phosphoceramide D (C24) [Golgi] + diglyceride (1-16:1, 2-18:1) [Golgi membrane]. inositolphosphotransferase (PI (1-16:1, 2-18:1) MIPC-D (C24)) (EC 2.-.-.-), encoded by A0A0L8RN89_SACEU.
- mannosylinositol phosphorylceramide D (C24) [Golgi] + 1-phosphatidyl-1D-myo-inositol (1-18:0, 2-18:1) [Golgi membrane] => inositol phosphomannosylinositol phosphoceramide D (C24) [Golgi] + diglyceride (1-18:0, 2-18:1) [Golgi membrane]. inositolphosphotransferase (PI (1-18:0, 2-18:1) MIPC-D (C24)) (EC 2.-.-.-), encoded by A0A0L8RN89_SACEU.
- mannosylinositol phosphorylceramide D (C24) [Golgi] + 1-phosphatidyl-1D-myo-inositol (1-18:1, 2-18:1) [Golgi membrane] => inositol phosphomannosylinositol phosphoceramide D (C24) [Golgi] + diglyceride (1-18:1, 2-18:1) [Golgi membrane]. inositolphosphotransferase (PI (1-18:1, 2-18:1) MIPC-D (C24)) (EC 2.-.-.-), encoded by A0A0L8RN89_SACEU.
- mannosylinositol phosphorylceramide D (C26) [Golgi] + 1-phosphatidyl-1D-myo-inositol (1-16:0, 2-16:1) [Golgi membrane] => inositol phosphomannosylinositol phosphoceramide D (C26) [Golgi] + diglyceride (1-16:0, 2-16:1) [Golgi membrane]. inositolphosphotransferase (PI (1-16:0, 2-16:1) MIPC-D (C26)) (EC 2.-.-.-), encoded by A0A0L8RN89_SACEU.
- inositol phosphomannosylinositol phosphoceramide D (C26) [Golgi] => 1.37458 inositol phosphomannosylinositol phosphoceramide backbone [Golgi] + 0.284483 C18:0 chain [cytoplasm] + 0.396698 C26:0 chain [cytoplasm]. inositol phosphomannosylinositol phosphoceramide D (C26) [Golgi] SLIME rxn, no gene assigned. NOTES: pseudo-reaction part of the SLIMEr formalism (PR #112); units in mg/gDWh
- inositol phosphomannosylinositol phosphoceramide D (C26) [Golgi] => inositol phosphomannosylinositol phosphoceramide D (C26) [endoplasmic reticulum]. M(IP)2C transport, no gene assigned.
- inositol phosphomannosylinositol phosphoceramide D (C26) [endoplasmic reticulum] => inositol phosphomannosylinositol phosphoceramide D (C26) [Golgi]. M(IP)2C transport (reversible), no gene assigned.
- mannosylinositol phosphorylceramide D (C26) [Golgi] + 1-phosphatidyl-1D-myo-inositol (1-16:1, 2-16:1) [Golgi membrane] => inositol phosphomannosylinositol phosphoceramide D (C26) [Golgi] + diglyceride (1-16:1, 2-16:1) [Golgi membrane]. inositolphosphotransferase (PI (1-16:1, 2-16:1) MIPC-D (C26)) (EC 2.-.-.-), encoded by A0A0L8RN89_SACEU.
- mannosylinositol phosphorylceramide D (C26) [Golgi] + 1-phosphatidyl-1D-myo-inositol (1-18:0, 2-16:1) [Golgi membrane] => inositol phosphomannosylinositol phosphoceramide D (C26) [Golgi] + diglyceride (1-18:0, 2-16:1) [Golgi membrane]. inositolphosphotransferase (PI (1-18:0, 2-16:1) MIPC-D (C26)) (EC 2.-.-.-), encoded by A0A0L8RN89_SACEU.
- mannosylinositol phosphorylceramide D (C26) [Golgi] + 1-phosphatidyl-1D-myo-inositol (1-18:1, 2-16:1) [Golgi membrane] => inositol phosphomannosylinositol phosphoceramide D (C26) [Golgi] + diglyceride (1-18:1, 2-16:1) [Golgi membrane]. inositolphosphotransferase (PI (1-18:1, 2-16:1) MIPC-D (C26)) (EC 2.-.-.-), encoded by A0A0L8RN89_SACEU.
- mannosylinositol phosphorylceramide D (C26) [Golgi] + 1-phosphatidyl-1D-myo-inositol (1-16:0, 2-18:1) [Golgi membrane] => inositol phosphomannosylinositol phosphoceramide D (C26) [Golgi] + diglyceride (1-16:0, 2-18:1) [Golgi membrane]. inositolphosphotransferase (PI (1-16:0, 2-18:1) MIPC-D (C26)) (EC 2.-.-.-), encoded by A0A0L8RN89_SACEU.
- mannosylinositol phosphorylceramide D (C26) [Golgi] + 1-phosphatidyl-1D-myo-inositol (1-16:1, 2-18:1) [Golgi membrane] => inositol phosphomannosylinositol phosphoceramide D (C26) [Golgi] + diglyceride (1-16:1, 2-18:1) [Golgi membrane]. inositolphosphotransferase (PI (1-16:1, 2-18:1) MIPC-D (C26)) (EC 2.-.-.-), encoded by A0A0L8RN89_SACEU.
- mannosylinositol phosphorylceramide D (C26) [Golgi] + 1-phosphatidyl-1D-myo-inositol (1-18:0, 2-18:1) [Golgi membrane] => inositol phosphomannosylinositol phosphoceramide D (C26) [Golgi] + diglyceride (1-18:0, 2-18:1) [Golgi membrane]. inositolphosphotransferase (PI (1-18:0, 2-18:1) MIPC-D (C26)) (EC 2.-.-.-), encoded by A0A0L8RN89_SACEU.
- mannosylinositol phosphorylceramide D (C26) [Golgi] + 1-phosphatidyl-1D-myo-inositol (1-18:1, 2-18:1) [Golgi membrane] => inositol phosphomannosylinositol phosphoceramide D (C26) [Golgi] + diglyceride (1-18:1, 2-18:1) [Golgi membrane]. inositolphosphotransferase (PI (1-18:1, 2-18:1) MIPC-D (C26)) (EC 2.-.-.-), encoded by A0A0L8RN89_SACEU.
- ceramide-1 (C24) [Golgi] + 1-phosphatidyl-1D-myo-inositol (1-16:0, 2-16:1) [Golgi membrane] => inositol-P-ceramide A (C24) [Golgi] + diglyceride (1-16:0, 2-16:1) [Golgi membrane]. IPC synthase (PI (1-16:0, 2-16:1) ceramide-1 (C24)) (EC 2.-.-.-), encoded by A0A0L8RPH3_SACEU and A0A0L8RFW3_SACEU.
- inositol-P-ceramide A (C24) [Golgi] => 0.894264 inositol-P-ceramide backbone [Golgi] + 0.284483 C18:0 chain [cytoplasm] + 0.368644 C24:0 chain [cytoplasm]. inositol-P-ceramide A (C24) [Golgi] SLIME rxn, no gene assigned. NOTES: pseudo-reaction part of the SLIMEr formalism (PR #112); units in mg/gDWh
- inositol-P-ceramide A (C24) [Golgi] => inositol-P-ceramide A (C24) [endoplasmic reticulum]. IPC transport, no gene assigned.
- inositol-P-ceramide A (C24) [endoplasmic reticulum] => inositol-P-ceramide A (C24) [Golgi]. IPC transport (reversible), no gene assigned.
- ceramide-1 (C24) [Golgi] + 1-phosphatidyl-1D-myo-inositol (1-16:1, 2-16:1) [Golgi membrane] => inositol-P-ceramide A (C24) [Golgi] + diglyceride (1-16:1, 2-16:1) [Golgi membrane]. IPC synthase (PI (1-16:1, 2-16:1) ceramide-1 (C24)) (EC 2.-.-.-), encoded by A0A0L8RPH3_SACEU and A0A0L8RFW3_SACEU.
- ceramide-1 (C24) [Golgi] + 1-phosphatidyl-1D-myo-inositol (1-18:0, 2-16:1) [Golgi membrane] => inositol-P-ceramide A (C24) [Golgi] + diglyceride (1-18:0, 2-16:1) [Golgi membrane]. IPC synthase (PI (1-18:0, 2-16:1) ceramide-1 (C24)) (EC 2.-.-.-), encoded by A0A0L8RPH3_SACEU and A0A0L8RFW3_SACEU.
- ceramide-1 (C24) [Golgi] + 1-phosphatidyl-1D-myo-inositol (1-18:1, 2-16:1) [Golgi membrane] => inositol-P-ceramide A (C24) [Golgi] + diglyceride (1-18:1, 2-16:1) [Golgi membrane]. IPC synthase (PI (1-18:1, 2-16:1) ceramide-1 (C24)) (EC 2.-.-.-), encoded by A0A0L8RPH3_SACEU and A0A0L8RFW3_SACEU.
- ceramide-1 (C24) [Golgi] + 1-phosphatidyl-1D-myo-inositol (1-16:0, 2-18:1) [Golgi membrane] => inositol-P-ceramide A (C24) [Golgi] + diglyceride (1-16:0, 2-18:1) [Golgi membrane]. IPC synthase (PI (1-16:0, 2-18:1) ceramide-1 (C24)) (EC 2.-.-.-), encoded by A0A0L8RPH3_SACEU and A0A0L8RFW3_SACEU.
- ceramide-1 (C24) [Golgi] + 1-phosphatidyl-1D-myo-inositol (1-16:1, 2-18:1) [Golgi membrane] => inositol-P-ceramide A (C24) [Golgi] + diglyceride (1-16:1, 2-18:1) [Golgi membrane]. IPC synthase (PI (1-16:1, 2-18:1) ceramide-1 (C24)) (EC 2.-.-.-), encoded by A0A0L8RPH3_SACEU and A0A0L8RFW3_SACEU.
- ceramide-1 (C24) [Golgi] + 1-phosphatidyl-1D-myo-inositol (1-18:0, 2-18:1) [Golgi membrane] => inositol-P-ceramide A (C24) [Golgi] + diglyceride (1-18:0, 2-18:1) [Golgi membrane]. IPC synthase (PI (1-18:0, 2-18:1) ceramide-1 (C24)) (EC 2.-.-.-), encoded by A0A0L8RPH3_SACEU and A0A0L8RFW3_SACEU.
- ceramide-1 (C24) [Golgi] + 1-phosphatidyl-1D-myo-inositol (1-18:1, 2-18:1) [Golgi membrane] => inositol-P-ceramide A (C24) [Golgi] + diglyceride (1-18:1, 2-18:1) [Golgi membrane]. IPC synthase (PI (1-18:1, 2-18:1) ceramide-1 (C24)) (EC 2.-.-.-), encoded by A0A0L8RPH3_SACEU and A0A0L8RFW3_SACEU.
- ceramide-1 (C26) [Golgi] + 1-phosphatidyl-1D-myo-inositol (1-16:0, 2-16:1) [Golgi membrane] => inositol-P-ceramide A (C26) [Golgi] + diglyceride (1-16:0, 2-16:1) [Golgi membrane]. IPC synthase (PI (1-16:0, 2-16:1) ceramide-1 (C26)) (EC 2.-.-.-), encoded by A0A0L8RPH3_SACEU and A0A0L8RFW3_SACEU.
- inositol-P-ceramide A (C26) [Golgi] => 0.922318 inositol-P-ceramide backbone [Golgi] + 0.284483 C18:0 chain [cytoplasm] + 0.396698 C26:0 chain [cytoplasm]. inositol-P-ceramide A (C26) [Golgi] SLIME rxn, no gene assigned. NOTES: pseudo-reaction part of the SLIMEr formalism (PR #112); units in mg/gDWh
- inositol-P-ceramide A (C26) [Golgi] => inositol-P-ceramide A (C26) [endoplasmic reticulum]. IPC transport, no gene assigned.
- inositol-P-ceramide A (C26) [endoplasmic reticulum] => inositol-P-ceramide A (C26) [Golgi]. IPC transport (reversible), no gene assigned.
- ceramide-1 (C26) [Golgi] + 1-phosphatidyl-1D-myo-inositol (1-16:1, 2-16:1) [Golgi membrane] => inositol-P-ceramide A (C26) [Golgi] + diglyceride (1-16:1, 2-16:1) [Golgi membrane]. IPC synthase (PI (1-16:1, 2-16:1) ceramide-1 (C26)) (EC 2.-.-.-), encoded by A0A0L8RPH3_SACEU and A0A0L8RFW3_SACEU.
- ceramide-1 (C26) [Golgi] + 1-phosphatidyl-1D-myo-inositol (1-18:0, 2-16:1) [Golgi membrane] => inositol-P-ceramide A (C26) [Golgi] + diglyceride (1-18:0, 2-16:1) [Golgi membrane]. IPC synthase (PI (1-18:0, 2-16:1) ceramide-1 (C26)) (EC 2.-.-.-), encoded by A0A0L8RPH3_SACEU and A0A0L8RFW3_SACEU.
- ceramide-1 (C26) [Golgi] + 1-phosphatidyl-1D-myo-inositol (1-18:1, 2-16:1) [Golgi membrane] => inositol-P-ceramide A (C26) [Golgi] + diglyceride (1-18:1, 2-16:1) [Golgi membrane]. IPC synthase (PI (1-18:1, 2-16:1) ceramide-1 (C26)) (EC 2.-.-.-), encoded by A0A0L8RPH3_SACEU and A0A0L8RFW3_SACEU.
- ceramide-1 (C26) [Golgi] + 1-phosphatidyl-1D-myo-inositol (1-16:0, 2-18:1) [Golgi membrane] => inositol-P-ceramide A (C26) [Golgi] + diglyceride (1-16:0, 2-18:1) [Golgi membrane]. IPC synthase (PI (1-16:0, 2-18:1) ceramide-1 (C26)) (EC 2.-.-.-), encoded by A0A0L8RPH3_SACEU and A0A0L8RFW3_SACEU.
- ceramide-1 (C26) [Golgi] + 1-phosphatidyl-1D-myo-inositol (1-16:1, 2-18:1) [Golgi membrane] => inositol-P-ceramide A (C26) [Golgi] + diglyceride (1-16:1, 2-18:1) [Golgi membrane]. IPC synthase (PI (1-16:1, 2-18:1) ceramide-1 (C26)) (EC 2.-.-.-), encoded by A0A0L8RPH3_SACEU and A0A0L8RFW3_SACEU.
- ceramide-1 (C26) [Golgi] + 1-phosphatidyl-1D-myo-inositol (1-18:0, 2-18:1) [Golgi membrane] => inositol-P-ceramide A (C26) [Golgi] + diglyceride (1-18:0, 2-18:1) [Golgi membrane]. IPC synthase (PI (1-18:0, 2-18:1) ceramide-1 (C26)) (EC 2.-.-.-), encoded by A0A0L8RPH3_SACEU and A0A0L8RFW3_SACEU.
- ceramide-1 (C26) [Golgi] + 1-phosphatidyl-1D-myo-inositol (1-18:1, 2-18:1) [Golgi membrane] => inositol-P-ceramide A (C26) [Golgi] + diglyceride (1-18:1, 2-18:1) [Golgi membrane]. IPC synthase (PI (1-18:1, 2-18:1) ceramide-1 (C26)) (EC 2.-.-.-), encoded by A0A0L8RPH3_SACEU and A0A0L8RFW3_SACEU.
- ceramide-2 (C24) [Golgi] + 1-phosphatidyl-1D-myo-inositol (1-16:0, 2-16:1) [Golgi membrane] => inositol-P-ceramide B (C24) [Golgi] + diglyceride (1-16:0, 2-16:1) [Golgi membrane]. IPC synthase (PI (1-16:0, 2-16:1) ceramide-2 (C24)) (EC 2.-.-.-), encoded by A0A0L8RPH3_SACEU and A0A0L8RFW3_SACEU.
- inositol-P-ceramide B (C24) [Golgi] => 0.910264 inositol-P-ceramide backbone [Golgi] + 0.284483 C18:0 chain [cytoplasm] + 0.368644 C24:0 chain [cytoplasm]. inositol-P-ceramide B (C24) [Golgi] SLIME rxn, no gene assigned. NOTES: pseudo-reaction part of the SLIMEr formalism (PR #112); units in mg/gDWh
- inositol-P-ceramide B (C24) [Golgi] => inositol-P-ceramide B (C24) [endoplasmic reticulum]. IPC transport, no gene assigned.
- inositol-P-ceramide B (C24) [endoplasmic reticulum] => inositol-P-ceramide B (C24) [Golgi]. IPC transport (reversible), no gene assigned.
- ceramide-2 (C24) [Golgi] + 1-phosphatidyl-1D-myo-inositol (1-16:1, 2-16:1) [Golgi membrane] => inositol-P-ceramide B (C24) [Golgi] + diglyceride (1-16:1, 2-16:1) [Golgi membrane]. IPC synthase (PI (1-16:1, 2-16:1) ceramide-2 (C24)) (EC 2.-.-.-), encoded by A0A0L8RPH3_SACEU and A0A0L8RFW3_SACEU.
- ceramide-2 (C24) [Golgi] + 1-phosphatidyl-1D-myo-inositol (1-18:0, 2-16:1) [Golgi membrane] => inositol-P-ceramide B (C24) [Golgi] + diglyceride (1-18:0, 2-16:1) [Golgi membrane]. IPC synthase (PI (1-18:0, 2-16:1) ceramide-2 (C24)) (EC 2.-.-.-), encoded by A0A0L8RPH3_SACEU and A0A0L8RFW3_SACEU.
- ceramide-2 (C24) [Golgi] + 1-phosphatidyl-1D-myo-inositol (1-18:1, 2-16:1) [Golgi membrane] => inositol-P-ceramide B (C24) [Golgi] + diglyceride (1-18:1, 2-16:1) [Golgi membrane]. IPC synthase (PI (1-18:1, 2-16:1) ceramide-2 (C24)) (EC 2.-.-.-), encoded by A0A0L8RPH3_SACEU and A0A0L8RFW3_SACEU.
- ceramide-2 (C24) [Golgi] + 1-phosphatidyl-1D-myo-inositol (1-16:0, 2-18:1) [Golgi membrane] => inositol-P-ceramide B (C24) [Golgi] + diglyceride (1-16:0, 2-18:1) [Golgi membrane]. IPC synthase (PI (1-16:0, 2-18:1) ceramide-2 (C24)) (EC 2.-.-.-), encoded by A0A0L8RPH3_SACEU and A0A0L8RFW3_SACEU.
- ceramide-2 (C24) [Golgi] + 1-phosphatidyl-1D-myo-inositol (1-16:1, 2-18:1) [Golgi membrane] => inositol-P-ceramide B (C24) [Golgi] + diglyceride (1-16:1, 2-18:1) [Golgi membrane]. IPC synthase (PI (1-16:1, 2-18:1) ceramide-2 (C24)) (EC 2.-.-.-), encoded by A0A0L8RPH3_SACEU and A0A0L8RFW3_SACEU.
- ceramide-2 (C24) [Golgi] + 1-phosphatidyl-1D-myo-inositol (1-18:0, 2-18:1) [Golgi membrane] => inositol-P-ceramide B (C24) [Golgi] + diglyceride (1-18:0, 2-18:1) [Golgi membrane]. IPC synthase (PI (1-18:0, 2-18:1) ceramide-2 (C24)) (EC 2.-.-.-), encoded by A0A0L8RPH3_SACEU and A0A0L8RFW3_SACEU.
- ceramide-2 (C24) [Golgi] + 1-phosphatidyl-1D-myo-inositol (1-18:1, 2-18:1) [Golgi membrane] => inositol-P-ceramide B (C24) [Golgi] + diglyceride (1-18:1, 2-18:1) [Golgi membrane]. IPC synthase (PI (1-18:1, 2-18:1) ceramide-2 (C24)) (EC 2.-.-.-), encoded by A0A0L8RPH3_SACEU and A0A0L8RFW3_SACEU.
- ceramide-2 (C26) [Golgi] + 1-phosphatidyl-1D-myo-inositol (1-16:0, 2-16:1) [Golgi membrane] => inositol-P-ceramide B (C26) [Golgi] + diglyceride (1-16:0, 2-16:1) [Golgi membrane]. IPC synthase (PI (1-16:0, 2-16:1) ceramide-2 (C26)) (EC 2.-.-.-), encoded by A0A0L8RPH3_SACEU and A0A0L8RFW3_SACEU.
- inositol-P-ceramide B (C26) [Golgi] => 0.938317 inositol-P-ceramide backbone [Golgi] + 0.284483 C18:0 chain [cytoplasm] + 0.396698 C26:0 chain [cytoplasm]. inositol-P-ceramide B (C26) [Golgi] SLIME rxn, no gene assigned. NOTES: pseudo-reaction part of the SLIMEr formalism (PR #112); units in mg/gDWh
- inositol-P-ceramide B (C26) [Golgi] => inositol-P-ceramide B (C26) [endoplasmic reticulum]. IPC transport, no gene assigned.
- inositol-P-ceramide B (C26) [endoplasmic reticulum] => inositol-P-ceramide B (C26) [Golgi]. IPC transport (reversible), no gene assigned.
- ceramide-2 (C26) [Golgi] + 1-phosphatidyl-1D-myo-inositol (1-16:1, 2-16:1) [Golgi membrane] => inositol-P-ceramide B (C26) [Golgi] + diglyceride (1-16:1, 2-16:1) [Golgi membrane]. IPC synthase (PI (1-16:1, 2-16:1) ceramide-2 (C26)) (EC 2.-.-.-), encoded by A0A0L8RPH3_SACEU and A0A0L8RFW3_SACEU.
- ceramide-2 (C26) [Golgi] + 1-phosphatidyl-1D-myo-inositol (1-18:0, 2-16:1) [Golgi membrane] => inositol-P-ceramide B (C26) [Golgi] + diglyceride (1-18:0, 2-16:1) [Golgi membrane]. IPC synthase (PI (1-18:0, 2-16:1) ceramide-2 (C26)) (EC 2.-.-.-), encoded by A0A0L8RPH3_SACEU and A0A0L8RFW3_SACEU.
- ceramide-2 (C26) [Golgi] + 1-phosphatidyl-1D-myo-inositol (1-18:1, 2-16:1) [Golgi membrane] => inositol-P-ceramide B (C26) [Golgi] + diglyceride (1-18:1, 2-16:1) [Golgi membrane]. IPC synthase (PI (1-18:1, 2-16:1) ceramide-2 (C26)) (EC 2.-.-.-), encoded by A0A0L8RPH3_SACEU and A0A0L8RFW3_SACEU.
- ceramide-2 (C26) [Golgi] + 1-phosphatidyl-1D-myo-inositol (1-16:0, 2-18:1) [Golgi membrane] => inositol-P-ceramide B (C26) [Golgi] + diglyceride (1-16:0, 2-18:1) [Golgi membrane]. IPC synthase (PI (1-16:0, 2-18:1) ceramide-2 (C26)) (EC 2.-.-.-), encoded by A0A0L8RPH3_SACEU and A0A0L8RFW3_SACEU.
- ceramide-2 (C26) [Golgi] + 1-phosphatidyl-1D-myo-inositol (1-16:1, 2-18:1) [Golgi membrane] => inositol-P-ceramide B (C26) [Golgi] + diglyceride (1-16:1, 2-18:1) [Golgi membrane]. IPC synthase (PI (1-16:1, 2-18:1) ceramide-2 (C26)) (EC 2.-.-.-), encoded by A0A0L8RPH3_SACEU and A0A0L8RFW3_SACEU.
- ceramide-2 (C26) [Golgi] + 1-phosphatidyl-1D-myo-inositol (1-18:0, 2-18:1) [Golgi membrane] => inositol-P-ceramide B (C26) [Golgi] + diglyceride (1-18:0, 2-18:1) [Golgi membrane]. IPC synthase (PI (1-18:0, 2-18:1) ceramide-2 (C26)) (EC 2.-.-.-), encoded by A0A0L8RPH3_SACEU and A0A0L8RFW3_SACEU.
- ceramide-2 (C26) [Golgi] + 1-phosphatidyl-1D-myo-inositol (1-18:1, 2-18:1) [Golgi membrane] => inositol-P-ceramide B (C26) [Golgi] + diglyceride (1-18:1, 2-18:1) [Golgi membrane]. IPC synthase (PI (1-18:1, 2-18:1) ceramide-2 (C26)) (EC 2.-.-.-), encoded by A0A0L8RPH3_SACEU and A0A0L8RFW3_SACEU.
- mannosylinositol phosphorylceramide B' (C24) [Golgi] => 1.07241 mannosylinositol phosphorylceramide backbone [Golgi] + 0.284483 C18:0 chain [cytoplasm] + 0.368644 C24:0 chain [cytoplasm]. mannosylinositol phosphorylceramide B' (C24) [Golgi] SLIME rxn, no gene assigned. NOTES: pseudo-reaction part of the SLIMEr formalism (PR #112); units in mg/gDWh
- mannosylinositol phosphorylceramide backbone [Golgi] => mannosylinositol phosphorylceramide backbone [cytoplasm]. mannosylinositol phosphorylceramide transport, no gene assigned. NOTES: pseudo-reaction part of the SLIMEr formalism (PR #112); units in mg/gDWh
- mannosylinositol phosphorylceramide B' (C26) [Golgi] => 1.10046 mannosylinositol phosphorylceramide backbone [Golgi] + 0.284483 C18:0 chain [cytoplasm] + 0.396698 C26:0 chain [cytoplasm]. mannosylinositol phosphorylceramide B' (C26) [Golgi] SLIME rxn, no gene assigned. NOTES: pseudo-reaction part of the SLIMEr formalism (PR #112); units in mg/gDWh
- mannosylinositol phosphorylceramide C (C24) [Golgi] => 1.08841 mannosylinositol phosphorylceramide backbone [Golgi] + 0.284483 C18:0 chain [cytoplasm] + 0.368644 C24:0 chain [cytoplasm]. mannosylinositol phosphorylceramide C (C24) [Golgi] SLIME rxn, no gene assigned. NOTES: pseudo-reaction part of the SLIMEr formalism (PR #112); units in mg/gDWh
- mannosylinositol phosphorylceramide C (C26) [Golgi] => 1.11646 mannosylinositol phosphorylceramide backbone [Golgi] + 0.284483 C18:0 chain [cytoplasm] + 0.396698 C26:0 chain [cytoplasm]. mannosylinositol phosphorylceramide C (C26) [Golgi] SLIME rxn, no gene assigned. NOTES: pseudo-reaction part of the SLIMEr formalism (PR #112); units in mg/gDWh
- mannosylinositol phosphorylceramide A (C24) [Golgi] => 1.05641 mannosylinositol phosphorylceramide backbone [Golgi] + 0.284483 C18:0 chain [cytoplasm] + 0.368644 C24:0 chain [cytoplasm]. mannosylinositol phosphorylceramide A (C24) [Golgi] SLIME rxn, no gene assigned. NOTES: pseudo-reaction part of the SLIMEr formalism (PR #112); units in mg/gDWh
- mannosylinositol phosphorylceramide A (C26) [Golgi] => 1.08446 mannosylinositol phosphorylceramide backbone [Golgi] + 0.284483 C18:0 chain [cytoplasm] + 0.396698 C26:0 chain [cytoplasm]. mannosylinositol phosphorylceramide A (C26) [Golgi] SLIME rxn, no gene assigned. NOTES: pseudo-reaction part of the SLIMEr formalism (PR #112); units in mg/gDWh
- mannosylinositol phosphorylceramide B (C24) [Golgi] => 1.07241 mannosylinositol phosphorylceramide backbone [Golgi] + 0.284483 C18:0 chain [cytoplasm] + 0.368644 C24:0 chain [cytoplasm]. mannosylinositol phosphorylceramide B (C24) [Golgi] SLIME rxn, no gene assigned. NOTES: pseudo-reaction part of the SLIMEr formalism (PR #112); units in mg/gDWh